One subsystem of AGORA2 Dermacoccus sp Ellin185, a genome-scale metabolic model of Dermacoccus sp Ellin185, version 2.01: 12 reactions and 16 genes.

1. aldehyde dehydrogenase (aminoacetaldehyde, nad[c]), EC 1.2.1.3
   Aminoacetaldehyde + H2O + NAD+ <-> Glycine + 2 H+ + NADH  (cytosol)
   Genes: HMPREF0321_RS13195 or HMPREF0321_RS05570

2. Acetyl-CoA:carbon-dioxide ligase (ADP-forming), EC 6.4.1.2
   Acetyl-CoA + Carboxybiotin-carboxyl-carrier protein -> Holocarboxylase (biotin covalent bound to Lys residue of apoC) + Malonyl-CoA  (cytosol)
   Genes: HMPREF0321_RS13890 and HMPREF0321_RS13890

3. 2-Oxogluterate synthase, EC 1.2.4.2, 1.8.1.4, 2.3.1.61
   CO2 + NADH + Succinyl-CoA -> 2-Oxoglutarate + CoA + NAD+  (cytosol)
   Genes: HMPREF0321_RS08725

4. alcohol dehydrogenase (glycerol), EC 1.1.1.1
   D-Glyceraldehyde + H+ + NADH <-> Glycerol + NAD+  (cytosol)
   Genes: HMPREF0321_RS04955 or HMPREF0321_RS13200 or HMPREF0321_RS03985 or HMPREF0321_RS10370 or HMPREF0321_RS06360

5. Hydroxyacylglutathione Hydrolase, EC 3.1.2.6
   H2O + (R)-S-lactoylglutathionate(1-) -> Reduced glutathione + H+ + D-lactate  (cytosol)
   Genes: HMPREF0321_RS00530 or HMPREF0321_RS01245

6. L-Lactate dehydrogenase, irreversible
   2 Ferricytochrome c + L-lactate -> 2 Ferrocytochrome C + 2 H+ + Pyruvate  (cytosol)
   Genes: HMPREF0321_RS14100

7. pyruvate oxidase, EC 1.2.2.2
   H2O + Pyruvate + Ubiquinone-8 -> Acetate + CO2 + Ubiquinol-8  (cytosol)
   Genes: HMPREF0321_RS06270

8. acetate kinase, EC 2.7.2.1
   Acetate + ATP <-> Acetyl phosphate + ADP  (cytosol)
   Genes: HMPREF0321_RS12565

9. phosphotransacetylase, EC 2.3.1.8
   Acetyl-CoA + phosphate <-> Acetyl phosphate + CoA  (cytosol)
   Genes: HMPREF0321_RS12570

10. L-Lactate dehydrogenase (ubiquinone), EC 1.1.2.3
   L-lactate + Ubiquinone-8 -> Pyruvate + Ubiquinol-8  (cytosol)
   Genes: HMPREF0321_RS14100

11. L-Lactate dehydrogenase (menaquinone), EC 1.1.2.3
   L-lactate + Menaquinone 8 -> Menaquinol 8 + Pyruvate  (cytosol)
   Genes: HMPREF0321_RS14100

12. phosphoenolpyruvate carboxylase, reversible, EC 4.1.1.31
   H+ + Oxaloacetate + phosphate <-> CO2 + H2O + Phosphoenolpyruvate  (cytosol)
   Genes: HMPREF0321_RS07960

Subsystem: Pyruvate metabolism